Carbohydrate-active enzymes of one genome, by CAZy family (locus or protein name [GenBank protein]).
Glycoside Hydrolases (GH) in 41 proteins; GlycosylTransferases (GT) in 56 proteins; Carbohydrate Esterases (CE) in 1 proteins; Auxiliary Activitys (AA) in 7 proteins; Carbohydrate-Binding Modules (CBM) in 9 proteins

GH5 (4): BN860_03136g [CDF88136.1]; BN860_03928g [CDF88171.1]; BN860_06040g [CDF88266.1]; BN860_10352g [CDF89151.1]
GH13+GH133 (1): BN860_06986g [CDF90369.1]
GH15 (1): BN860_03840g [CDF88167.1]
GH16 (1): BN860_02652g [CDF91600.1]
GH17 (3): BN860_09076g [CDF87555.1]; BN860_01222g [CDF88755.1]; BN860_02696g [CDF90510.1]
GH18 (1): BN860_01376g [CDF90720.1]
GH18+CBM19 (1): BN860_01904g [CDF89796.1]
GH31 (1): BN860_12904g [CDF88552.1]
GH32 (2): BN860_00496g [CDF88022.1]; BN860_02520g [CDF91423.1]
GH37 (1): BN860_09164g [CDF89101.1]
GH38 (1): BN860_05798g [CDF89502.1]
GH47 (3): BN860_04500g [CDF91313.1]; BN860_00716g [CDF91665.1]; BN860_00474g [CDF91872.1]
GH63 (1): BN860_09054g [CDF87554.1]
GH65 (1): BN860_03796g [CDF90233.1]
GH72 (2): BN860_12640g [CDF87708.1]; BN860_02124g [CDF91724.1]
GH72+CBM43 (2): BN860_07250g [CDF88316.1]; BN860_02740g [CDF90512.1]
GH76 (2): BN860_14158g [CDF88605.1]; BN860_00254g [CDF92019.1]
GH81 (2): BN860_12310g [CDF89231.1]; BN860_01618g [CDF90959.1]
GH85 (1): BN860_01728g [CDF90470.1]
GH132 (3): BN860_05996g [CDF87422.1]; BN860_13740g [CDF88586.1]; BN860_01200g [CDF91167.1]
GHnc (3): BN860_04390g [CDF90840.1]; BN860_02102g [CDF91576.1]; BN860_02278g [CDF91836.1]
GT1 (3): BN860_00496g (fragment) [CDF87178.1]; BN860_01266g [CDF91794.1]; BN860_02366g (fragment) [CDF91588.1]
GT2 (5): BN860_04984g [CDF88219.1]; BN860_07844g [CDF89043.1]; BN860_07888g [CDF89045.1]; BN860_01464g [CDF89322.1]; BN860_06964g [CDF90368.1]
GT4 (3): BN860_17106g [CDF87904.1]; BN860_03620g [CDF88157.1]; BN860_01750g [CDF91192.1]
GT8 (2): BN860_13630g [CDF88582.1]; BN860_05380g [CDF87394.1]
GT15 (6): BN860_05314g [CDF87391.1]; BN860_06282g [CDF87434.1]; BN860_06128g [CDF89980.1]; BN860_00254g [CDF90673.1]; BN860_04940g [CDF91107.1]; BN860_01310g [CDF91543.1]
GT20 (3): BN860_06810g [CDF89542.1]; BN860_09758g [CDF89666.1]; BN860_08372g [CDF90073.1]
GT22 (4): BN860_03532g [CDF87311.1]; BN860_00694g [CDF89288.1]; BN860_04786g [CDF89920.1]; BN860_00826g [CDF91350.1]
GT24 (1): BN860_04808g [CDF90600.1]
GT32 (3): BN860_16226g [CDF88693.1]; BN860_04588g [CDF89450.1]; BN860_05138g [CDF91116.1]
GT33 (1): BN860_09164g [CDF89642.1]
GT34 (2): BN860_01288g [CDF88056.1]; BN860_01244g [CDF90448.1]
GT35 (1): BN860_04170g [CDF90831.1]
GT39 (5): BN860_04170g [CDF87339.1]; BN860_07118g [CDF87471.1]; BN860_17744g [CDF87932.1]; BN860_04346g [CDF90580.1]; BN860_03994g [CDF91290.1]
GT48 (2): BN860_07272g [CDF88317.1]; BN860_02718g [CDF90511.1]
GT50 (1): BN860_06964g [CDF87464.1]
GT57 (2): BN860_01134g [CDF87204.1]; BN860_03708g [CDF89413.1]
GT58 (1): BN860_02806g [CDF90779.1]
GT59 (1): BN860_15214g [CDF87820.1]
GT62 (3): BN860_07470g [CDF89571.1]; BN860_01684g [CDF90961.1]; BN860_04830g [CDF91102.1]
GT66 (1): BN860_08812g [CDF87544.1]
GT71 (4): BN860_01156g [CDF88050.1]; BN860_09560g [CDF89118.1]; BN860_03950g [CDF90238.1]; BN860_02322g [CDF91733.1]
GT76 (1): BN860_09252g [CDF89105.1]
GT91 (1): BN860_07140g [CDF90024.1]
CE4 (1): BN860_07316g [CDF90031.1]
AA1 (4): BN860_18382g [CDF87959.1]; BN860_05028g [CDF89469.1]; BN860_01596g [CDF91809.1]; BN860_01002g [CDF91894.1]
AA6 (3): BN860_08746g [CDF89082.1]; BN860_06150g [CDF88271.1]; BN860_01772g [CDF90148.1]
CBM18+GH16 (2): BN860_01794g [CDF90966.1]; BN860_02454g [CDF90995.1]
CBM21 (1): BN860_01574g [CDF88069.1]
CBM48 (2): BN860_04170g [CDF88182.1]; BN860_15258g [CDF88653.1]
CBM48+GH13 (1): BN860_02190g [CDF90165.1]

Name of this entry: Zygosaccharomyces bailii CLIB 213.